Organism: Helianthus annuus
Source: MapMan bin assignment (PLAZA 5.0)

Genes assigned to this bin (8):
HanXRQCPg0580331 HanXRQChr09g0258481 HanXRQChr15g0465471 HanXRQChr15g0465421 HanXRQChr02g0059741 HanXRQChr17g0569711 HanXRQChr17g0557731 HanXRQChr00c0336g0573701

MapMan bin: Photosynthesis > photophosphorylation > chlororespiration > NADH dehydrogenase-like (NDH) complex > subcomplex A > component NdhH
Identifier: 1.1.8.1.2.1
Parent bin: Photosynthesis > photophosphorylation > chlororespiration > NADH dehydrogenase-like (NDH) complex > subcomplex A
